Organism: Vanilla planifolia
Source: MapMan bin assignment (PLAZA 5.0)

Genes assigned to this bin (1):
- HPP92_019716

MapMan bin: Vesicle trafficking > post-Golgi trafficking > clathrin coated vesicle (CCV) machinery > clathrin triskelion structure > heavy chain
Identifier: 22.3.1.1.1
Parent bin: Vesicle trafficking > post-Golgi trafficking > clathrin coated vesicle (CCV) machinery > clathrin triskelion structure
